Bacteriochlorophyll biosynthesis (light-independent) in Piscinibacter aquaticus

Class: Porphyrin-containing compound metabolism. Proteins placed by automatic annotation (unreviewed entries).

Member: magnesium-protoporphyrin IX monomethyl ester (oxidative) cyclase (EC 1.14.13.81). Genes: acsF (FSC37_12520, A0A5C6U0I3)
  Mg-protoporphyrin IX 13-monomethyl ester + 3 NADPH + 3 O2 + 2 H(+) = 3,8-divinyl protochlorophyllide a + 3 NADP(+) + 5 H2O [RHEA:33235]
